# Tryptophan metabolism - Microbacterium wangruii
KEGG pathway mwn00380
Organism: Microbacterium wangruii (Prokaryotes > Bacteria > Actinomycetota > Microbacterium)
Derived from the reference map by orthology, which does not show that the pathway is active here.
Only part of this genome's gene assignments is listed here.
Class: Metabolism > Amino acid metabolism

Reactions:
* 3-Hydroxyanthranilate => Cinnavalininate. 2 3-Hydroxyanthranilate + 4 Oxygen <=> Cinnavalininate + 2 Superoxide + 2 Hydrogen peroxide + 2 H+ (R02670, EC 1.11.1.21). Catalysed by catalase-peroxidase: katG (QNO26_11405).
* Indole-3-acetaldehyde => Indole-3-acetate. Indole-3-acetaldehyde + NAD+ + H2O <=> Indole-3-acetate + NADH + H+ (R02678, EC 1.2.1.3). Catalysed by aldehyde dehydrogenase (NAD+): QNO26_04210.
* 2-Oxoadipate => Glutaryl-CoA. 2-Oxoadipate + CoA + NAD+ <=> Glutaryl-CoA + CO2 + NADH + H+ (R01933, EC 1.2.1.-). Catalysed by dihydrolipoyl dehydrogenase: lpdA (QNO26_07560), lpdA (QNO26_09890).
* 5-Hydroxyindoleacetaldehyde => 5-Hydroxyindoleacetate. 5-Hydroxyindoleacetaldehyde + NAD+ + H2O <=> 5-Hydroxyindoleacetate + H+ + NADH (R04903, EC 1.2.1.3). Catalysed by aldehyde dehydrogenase (NAD+): QNO26_04210.
